Organism: Serendipita indica DSM 11827. Proteins placed by automatic annotation (unreviewed entries).

Sub-pathway: CTP from cytidine
Step 1 of 3: uridine/cytidine kinase (EC 2.7.1.48). Genes: PIIN_03248 (G4TDF6)
  uridine + ATP = UMP + ADP + H(+) [RHEA:16825]
  cytidine + ATP = CMP + ADP + H(+) [RHEA:24674]

Pathway: CTP biosynthesis via salvage pathway (pyrimidine metabolism) in Serendipita indica DSM 11827.
